Folate biosynthesis in Psychroflexus torquis ATCC 700755

Genome GCF_000153485.2 (Bacteroidota); 7 of 9 orthologous groups present.

- FolE, GTP cyclohydrolase I (COG0302; EC 3.5.4.16): P700755_RS14550 (WP_015025403.1, 225 aa), P700755_RS17835 (WP_015026010.1, 194 aa)
- NIF3, GTP cyclohydrolase II (COG0327; EC 3.5.4.16): P700755_RS15205 (WP_015025529.1, 364 aa)
- FolB, Dihydroneopterin aldolase (COG1539; EC 4.1.2.25): P700755_RS08230 (WP_041758705.1, 119 aa)
- FolK, 7,8-dihydro-6-hydroxymethylpterin-pyrophosphokinase (COG0801; EC 2.7.6.3): P700755_RS17930 (WP_015026029.1, 381 aa)
- FolP, Dihydropteroate synthase (COG0294; EC 2.5.1.15): P700755_RS01840 (WP_015023048.1, 275 aa)
- FolC, Folylpolyglutamate synthase/Dihydrofolate synthase (COG0285; EC 6.3.2.12;EC 6.3.2.17): P700755_RS05815 (WP_015023801.1, 406 aa)
- FolA, Dihydrofolate reductase (COG0262; EC 1.5.1.3): P700755_RS13925 (WP_015025279.1, 161 aa)
Not found in this genome: FolE2 (COG1469), PhoA (COG1785)
